Organism: Apibacter raozihei HY041, genome GCF_004014855.1 (Bacteroidota); 8 of 9 orthologous groups of one pathway present.

- FolE, GTP cyclohydrolase I (COG0302; EC 3.5.4.16): EOV51_RS08575 (WP_128151849.1, 222 aa)
- NIF3, GTP cyclohydrolase II (COG0327; EC 3.5.4.16): EOV51_RS10905 (WP_128152559.1, 366 aa)
- PhoA, Alkaline phosphatase (COG1785; EC 3.1.3.1): EOV51_RS06955 (WP_128151246.1, 688 aa)
- FolB, Dihydroneopterin aldolase (COG1539; EC 4.1.2.25): EOV51_RS01870 (WP_128149279.1, 120 aa)
- FolK, 7,8-dihydro-6-hydroxymethylpterin-pyrophosphokinase (COG0801; EC 2.7.6.3): EOV51_RS00955 (WP_128148929.1, 136 aa)
- FolP, Dihydropteroate synthase (COG0294; EC 2.5.1.15): EOV51_RS12125 (WP_128152791.1, 273 aa)
- FolC, Folylpolyglutamate synthase/Dihydrofolate synthase (COG0285; EC 6.3.2.12;EC 6.3.2.17): EOV51_RS03370 (WP_128149860.1, 407 aa)
- FolA, Dihydrofolate reductase (COG0262; EC 1.5.1.3): EOV51_RS06270 (WP_128150992.1, 164 aa)
Not found in this genome: FolE2 (COG1469)

Pathway or system: Folate biosynthesis.
